7,8-dihydroneopterin triphosphate biosynthesis in Paracellulophaga baltica

Class: Cofactor biosynthesis. Proteins placed by automatic annotation (unreviewed entries).

Sub-pathway: 7,8-dihydroneopterin triphosphate from GTP
Step 1 of 1: GTP cyclohydrolase I (EC 3.5.4.16). Genes: folE (SAMN04487992_102163, A0A1G7E8L5), folE (SAMN04487992_106261, A0A1G7HT77), folE (SAMN04487992_108103, A0A1G7IYL6)
  GTP + H2O = 7,8-dihydroneopterin 3'-triphosphate + formate + H(+) [RHEA:17473]
